Anaplerotic Reactions in Pseudoalteromonas denitrificans DSM 6059
Subsystem of EMBL GEMs Pseudoalteromonas denitrificans DSM 6059, a genome-scale metabolic model of Pseudoalteromonas denitrificans DSM 6059. It holds 6 reactions and 7 genes.
The model file names no subsystems; reactions are grouped by the subsystem or pathway that their identifiers have in BiGG, VMH, KEGG or MetaCyc, so a group may be only a fragment of its pathway.

reaction | equation | compartment | EC | gene rule | PMID
ICL: Isocitrate lyase | Isocitrate → Glyoxylate + Succinate | cytosol | 4.1.3.1 | WP_091989653.1 | -
MALS: Malate synthase | Acetyl-CoA + Glyoxylate + H2O → CoA + H+ + L-Malate | cytosol | 2.3.3.9 | WP_091989699.1 | -
ME1: Malic enzyme (NAD) | L-Malate + NAD+ → CO2 + NADH + Pyruvate | cytosol | 1.1.1.39 | WP_091987040.1 or WP_091988418.1 | -
PPA: Inorganic diphosphatase | H2O + Diphosphate → H+ + 2 Phosphate | cytosol | 3.6.1.1 | WP_091978673.1 or WP_091979182.1 | -
PPA2: Inorganic triphosphatase | H2O + Inorganic triphosphate → H+ + Phosphate + Diphosphate | cytosol | 3.6.1.25 | WP_091979182.1 | -
PPCK: Phosphoenolpyruvate carboxykinase | ATP + Oxaloacetate → ADP + CO2 + Phosphoenolpyruvate | cytosol | 4.1.1.49 | WP_091988505.1 | -